MapMan bin: Protein homeostasis > ubiquitin-proteasome system > ubiquitin-fold protein conjugation > ubiquitin conjugation (ubiquitylation) > ubiquitin-ligase E3 activities > RING-domain E3 ligase activities > RING-HC-class E3 ligase
Species: Coffea canephora
Database: MapMan bin assignment (PLAZA 5.0)
Identifier: 19.2.2.1.4.3.2
Parent bin: Protein homeostasis > ubiquitin-proteasome system > ubiquitin-fold protein conjugation > ubiquitin conjugation (ubiquitylation) > ubiquitin-ligase E3 activities > RING-domain E3 ligase activities

Genes assigned to this bin (31):
Cc01_g01540, Cc01_g12760, Cc01_g14150, Cc01_g19840, Cc02_g03250, Cc02_g13140, Cc02_g13290, Cc02_g17910, Cc02_g24800, Cc02_g27040, Cc03_g05610, Cc04_g01320, Cc04_g10500, Cc04_g11140, Cc05_g07090, Cc05_g12150, Cc06_g01440, Cc06_g02730, Cc06_g13970, Cc06_g13980, Cc06_g15750, Cc07_g00090, Cc07_g03880, Cc07_g05160, Cc07_g18890,
Cc10_g03400, Cc10_g14580, Cc11_g12320, Cc11_g16030, Cc11_g16300, Cc11_g16320
